A KEGG organism pathway
Organism: Paenibacillus yonginensis (Prokaryotes > Bacteria > Bacilli > Paenibacillus)
Genes are placed on KEGG's reference pathway by orthology. The organism may not use every step.

## Reaction sequence 1 (genes listed for only part of it)
1. Malonyl-[acyl-carrier protein] => Malonyl-[acp] methyl ester. Reaction R09543. No gene is listed for this step.
2. Malonyl-[acp] methyl ester => 3-Ketoglutaryl-[acp] methyl ester. Malonyl-[acp] methyl ester + Malonyl-[acyl-carrier protein] <=> 3-Ketoglutaryl-[acp] methyl ester + CO2 + Acyl-carrier protein (R10115, EC 2.3.1.179). Catalysed by 3-oxoacyl-[acyl-carrier-protein] synthase II: AWM70_04690, AWM70_17800, AWM70_19875.
3. 3-Ketoglutaryl-[acp] methyl ester => 3-Hydroxyglutaryl-[acp] methyl ester. 3-Ketoglutaryl-[acp] methyl ester + NADPH + H+ <=> 3-Hydroxyglutaryl-[acp] methyl ester + NADP+ (R10116, EC 1.1.1.100). Catalysed by 3-oxoacyl-[acyl-carrier protein] reductase: AWM70_04680, AWM70_05295, AWM70_07760, AWM70_07820, fabG (AWM70_14370), AWM70_17625, AWM70_19180.
4. 3-Hydroxyglutaryl-[acp] methyl ester => Enoylglutaryl-[acp] methyl ester. 3-Hydroxyglutaryl-[acp] methyl ester <=> Enoylglutaryl-[acp] methyl ester + H2O (R10117, EC 4.2.1.59). Catalysed by 3-hydroxyacyl-[acyl-carrier-protein] dehydratase: AWM70_17350.
5. Enoylglutaryl-[acp] methyl ester => Glutaryl-[acp] methyl ester. Reaction R10118. No gene is listed for this step.
6. Glutaryl-[acp] methyl ester => 3-Ketopimeloyl-[acp] methyl ester. Glutaryl-[acp] methyl ester + Malonyl-[acyl-carrier protein] <=> 3-Ketopimeloyl-[acp] methyl ester + CO2 + Acyl-carrier protein (R10119, EC 2.3.1.179). Catalysed by 3-oxoacyl-[acyl-carrier-protein] synthase II: AWM70_04690, AWM70_17800, AWM70_19875.
7. 3-Ketopimeloyl-[acp] methyl ester => 3-Hydroxypimeloyl-[acp] methyl ester. 3-Ketopimeloyl-[acp] methyl ester + NADPH + H+ <=> 3-Hydroxypimeloyl-[acp] methyl ester + NADP+ (R10120, EC 1.1.1.100). Catalysed by 3-oxoacyl-[acyl-carrier protein] reductase: AWM70_04680, AWM70_05295, AWM70_07760, AWM70_07820, fabG, AWM70_17625, AWM70_19180.
8. 3-Hydroxypimeloyl-[acp] methyl ester => Enoylpimeloyl-[acp] methyl ester. 3-Hydroxypimeloyl-[acp] methyl ester <=> Enoylpimeloyl-[acp] methyl ester + H2O (R10121, EC 4.2.1.59). Catalysed by 3-hydroxyacyl-[acyl-carrier-protein] dehydratase: AWM70_17350.
9. Enoylpimeloyl-[acp] methyl ester => Pimeloyl-[acyl-carrier protein] methyl ester. Reaction R10122. No gene is listed for this step.
10. Pimeloyl-[acyl-carrier protein] methyl ester => Pimeloyl-[acyl-carrier protein]. Reaction R09725. No gene is listed for this step.

## Further reactions
Biotin => Biotinyl-5'-AMP. ATP + Biotin <=> Diphosphate + Biotinyl-5'-AMP (R01074, EC 6.3.4.15). Catalysed by BirA family transcriptional regulator, biotin operon repressor / biotin---[acetyl-CoA-carboxylase] ligase: AWM70_09690.
Biotinyl-5'-AMP => Holo-[carboxylase]. Biotinyl-5'-AMP + Apo-[carboxylase] <=> AMP + Holo-[carboxylase] (R05145, EC 6.3.4.15). Catalysed by BirA family transcriptional regulator, biotin operon repressor / biotin---[acetyl-CoA-carboxylase] ligase: AWM70_09690.

The pathway described above: Biotin metabolism - Paenibacillus yonginensis
KEGG pathway pyg00780
Class: Metabolism > Metabolism of cofactors and vitamins
